cell > motility > eukaryotes > deflagellation;cell > motility > eukaryotes
Chlamydomonas reinhardtii, MapMan bin assignment (MapMan 3, JGI v5.5)

Parent bin: cell > motility > eukaryotes > deflagellation;cell > motility
Child terms with annotated genes: cell > motility > eukaryotes > deflagellation;cell > motility > eukaryotes > basal bodies (1)

cell > motility > eukaryotes > deflagellation;cell > motility > eukaryotes > basal bodies (1):
CHLRE_12g495350v5
